Organism: Winkia neuii BV029A5. Proteins placed by automatic annotation (unreviewed entries).

Member: apolipoprotein N-acyltransferase (EC 2.3.1.269). Genes: lnt (HMPREF9240_00356, K0YW86)
  N-terminal S-1,2-diacyl-sn-glyceryl-L-cysteinyl-[lipoprotein] + a glycerophospholipid = N-acyl-S-1,2-diacyl-sn-glyceryl-L-cysteinyl-[lipoprotein] + a 2-acyl-sn-glycero-3-phospholipid + H(+) [RHEA:48228]

Pathway: lipoprotein biosynthesis (N-acyl transfer) (protein modification) in Winkia neuii BV029A5.
